L-threonine biosynthesis in Roseateles chitinivorans

Class: Amino-acid biosynthesis. Proteins placed by automatic annotation (unreviewed entries).

Sub-pathway: L-threonine from L-aspartate
Step 1 of 5: aspartate kinase (EC 2.7.2.4). Genes: CS062_13200 (A0A2G9CB29)
  L-aspartate + ATP = 4-phospho-L-aspartate + ADP [RHEA:23776]
Step 2 of 5: aspartate-semialdehyde dehydrogenase (EC 1.2.1.11). Genes: asd (CS062_01325, A0A2G9CGY0)
  L-aspartate 4-semialdehyde + phosphate + NADP(+) = 4-phospho-L-aspartate + NADPH + H(+) [RHEA:24284]
Step 4 of 5: homoserine kinase (EC 2.7.1.39). Genes: thrB (CS062_14350, A0A2G9C7X1)
  L-homoserine + ATP = O-phospho-L-homoserine + ADP + H(+) [RHEA:13985]

Not placed at a step:
Other members. Genes: CS062_24285 (A0A2G9C2E2)
